Regulon: LOC107424683 targets
Species: Ziziphus jujuba
Database: PlantRegMap
Method: promoter motif matches that lie in conserved elements or pass the FunTFBS conservation filter

Targets with a functional binding site (FunTFBS) (85):
LOC107419486, LOC107420811, LOC107422839, LOC107409453, LOC107407473, LOC107404515, LOC107414609, LOC107412798, LOC107430964, LOC107420936, LOC107404749, LOC107414013, LOC107411178, LOC107413930, LOC107404747, LOC107435673, LOC107432372, LOC107424945, LOC107405503, LOC107419010, LOC107414014, LOC107403314, LOC107418964, LOC107420220, LOC107422675,
LOC107422341, LOC107421599, LOC107428503, LOC107426297, LOC107418041, LOC107430085, LOC107418252, LOC107424276, LOC107419396, LOC107425911, LOC107428090, LOC107429011, LOC107404980, LOC107413196, LOC107426786, LOC107424453, LOC107424599, LOC107418983, LOC107427284, LOC107424581, LOC107413638, LOC107420255, LOC107428241, LOC107405577, LOC107410839,
LOC107432241, LOC107410557, LOC107433876, LOC107426881, LOC107423172, LOC107420135, LOC107420787, LOC107422676, LOC107418917, LOC107432368, LOC107405882, LOC107435096, LOC107424811, LOC107420053, LOC107406408, LOC107423481, LOC107414998, LOC107421097, LOC107413755, LOC107420072, LOC107418530, LOC107419488, LOC107416864, LOC107406289, LOC107433951,
LOC107403756, LOC107429283, LOC107406165, LOC107426740, LOC107426146, LOC107431432, LOC107413944, LOC107414179, LOC107412846, LOC107430632

Targets with a motif in a conserved element (183):
LOC107403443, LOC107403473, LOC107403892, LOC107403983, LOC107404190, LOC107404242, LOC107404534, LOC107404697, LOC107404704, LOC107404779, LOC107405038, LOC107405286, LOC107405310, LOC107405813, LOC107406014, LOC107406318, LOC107406401, LOC107406442, LOC107406454, LOC107406509, LOC107406524, LOC107406531, LOC107406547, LOC107406856, LOC107407022,
LOC107407024, LOC107407177, LOC107407389, LOC107408479, LOC107409608, LOC107410225, LOC107410284, LOC107410299, LOC107410562, LOC107410604, LOC107410754, LOC107411014, LOC107411057, LOC107411166, LOC107411529, LOC107411615, LOC107411766, LOC107412021, LOC107412242, LOC107412530, LOC107412627, LOC107412713, LOC107413107, LOC107413166, LOC107413346,
LOC107413369, LOC107413431, LOC107413529, LOC107413573, LOC107413660, LOC107414022, LOC107414089, LOC107414572, LOC107414612, LOC107414839, LOC107414861, LOC107415073, LOC107415193, LOC107415566, LOC107415576, LOC107416181, LOC107416270, LOC107416337, LOC107416516, LOC107416539, LOC107416554, LOC107417007, LOC107417125, LOC107417348, LOC107417413,
LOC107417745, LOC107418190, LOC107419173, LOC107419565, LOC107419765, LOC107419776, LOC107419839, LOC107420108, LOC107420142, LOC107420455, LOC107420482, LOC107420934, LOC107421010, LOC107421201, LOC107421309, LOC107421313, LOC107421570, LOC107421690, LOC107421692, LOC107421995, LOC107422472, LOC107422473, LOC107422616, LOC107423055, LOC107423108,
LOC107423308, LOC107423359, LOC107423363, LOC107423392, LOC107423506, LOC107423713, LOC107423718, LOC107423733, LOC107423796, LOC107423833, LOC107424670, LOC107424725, LOC107424836, LOC107425053, LOC107425168, LOC107425318, LOC107425429, LOC107425633, LOC107425802, LOC107425830, LOC107425980, LOC107425989, LOC107426569, LOC107426766, LOC107426774,
LOC107427085, LOC107427248, LOC107427479, LOC107427483, LOC107427577, LOC107427739, LOC107427741, LOC107428041, LOC107428312, LOC107428373, LOC107428711, LOC107428853, LOC107429135, LOC107429277, LOC107429456, LOC107429649, LOC107429923, LOC107430055, LOC107430212, LOC107430387, LOC107430803, LOC107430812, LOC107430875, LOC107431801, LOC107431836,
LOC107431949, LOC107432189, LOC107432195, LOC107432343, LOC107432380, LOC107432745, LOC107432767, LOC107432796, LOC107432850, LOC107432875, LOC107432897, LOC107432941, LOC107432976, LOC107433221, LOC107433847, LOC107434077, LOC107434135, LOC107434209, LOC107434239, LOC107434626, LOC107434668, LOC107434807, LOC107435148, LOC107435321, LOC107435347,
LOC107435416, LOC107435490, LOC107435549, LOC107435610, LOC107435648, LOC107435651, LOC107435717, TRNAM-CAU
